DTTP biosynthesis in Candidatus Enterococcus testudinis

Class: Pyrimidine metabolism. Proteins placed by automatic annotation (unreviewed entries).

Member: thymidylate synthase (EC 2.1.1.45). Genes: thyA (A5886_002032, A0A242A8L3)
  dUMP + (6R)-5,10-methylene-5,6,7,8-tetrahydrofolate = 7,8-dihydrofolate + dTMP [RHEA:12104]
